Pathway: DNA replication - Prosopis cineraria
KEGG pathway pcin03030
Organism: Prosopis cineraria (Eukaryotes > Plants > Eudicots > Pea family)
Derived from the reference map by orthology, which does not show that the pathway is active here.
Class: Genetic Information Processing > Replication and repair

## Genes
* 129307878: single-stranded DNA-binding protein, mitochondrial [K03111]
* 129302407: DNA polymerase I B, chloroplastic/mitochondrial isoform X1 [K02335; EC 2.7.7.7]
* 129292959: replication protein [K07466]
* 129320736: replication protein [K07466]
* 129321733: replication protein [K07466]
* 129309811: replication protein [K07466]
* 129297610: LOW QUALITY PROTEIN: replication protein [K07466]
* 129317966: proliferating cell nuclear antigen [K04802]
* 129300906: DNA replication ATP-dependent helicase/nuclease JHS1-like isoform X1 [K10742; EC 5.6.2.3, 3.1.-.-]
* 129288041: LOW QUALITY PROTEIN: DNA replication ATP-dependent helicase/nuclease JHS1-like [K10742; EC 5.6.2.3, 3.1.-.-]
* 129289046: LOW QUALITY PROTEIN: DNA replication ATP-dependent helicase/nuclease JHS1-like [K10742; EC 5.6.2.3, 3.1.-.-]
* 129289148: LOW QUALITY PROTEIN: DNA replication ATP-dependent helicase/nuclease JHS1-like [K10742; EC 5.6.2.3, 3.1.-.-]
* 129305788: flap endonuclease 1-like isoform X1 [K04799; EC 3.1.-.-]
* 129316706: flap endonuclease 1 [K04799; EC 3.1.-.-]
* 129308769: DNA ligase 1 [K10747; EC 6.5.1.1, 6.5.1.6, 6.5.1.7]
* 129322284: DNA polymerase alpha catalytic subunit isoform X1 [K02320; EC 2.7.7.7]
* 129309119: uncharacterized protein LOC129309119 isoform X1 [K02321]
* 129309273: uncharacterized protein LOC129309273 [K02684; EC 2.7.7.102]
* 129310713: LOW QUALITY PROTEIN: probable DNA primase large subunit [K02685]
* 129319943: DNA polymerase delta catalytic subunit [K02327; EC 2.7.7.7]
* 129307418: DNA polymerase delta small subunit isoform X1 [K02328]
* 129313171: uncharacterized protein LOC129313171 isoform X1 [K03504]
* 129306927: uncharacterized protein LOC129306927 [K03505]
* 129315716: LOW QUALITY PROTEIN: DNA polymerase epsilon catalytic subunit A-like [K02324; EC 2.7.7.7]
* 129292164: DNA polymerase epsilon subunit [K02325; EC 2.7.7.7]
* 129315963: DNA polymerase II subunit B4 [K02326; EC 2.7.7.7]
* 129310408: DNA replication licensing factor MCM2 [K02540; EC 5.6.2.3]
* 129287247: DNA replication licensing factor MCM3 [K02541; EC 5.6.2.3]
* 129285943: DNA replication licensing factor MCM4 [K02212; EC 5.6.2.3]
* 129320625: DNA replication licensing factor MCM5 [K02209; EC 5.6.2.3]
* 129286659: DNA replication licensing factor MCM6 [K02542; EC 5.6.2.3]
* 129321896: DNA replication licensing factor MCM7 [K02210; EC 5.6.2.3]
* 129288840: replication protein [K10739]
* 129303549: replication protein
* 129291890: replication protein [K10740]
* 129309028: replication protein
* 129313719: replication factor [K10754]
